Taurine and hypotaurine metabolism - Mycobacterium burgundiense
KEGG pathway mbug00430
Organism: Mycobacterium burgundiense (Prokaryotes > Bacteria > Actinomycetota > Mycolicibacterium)
Derived from the reference map by orthology, which does not show that the pathway is active here.
Only part of this genome's gene assignments is listed here.
Class: Metabolism > Metabolism of other amino acids

Phosphate acetyltransferase-acetate kinase pathway, acetyl-CoA => acetate (module M00579, complete in this genome)
1. Acetyl-CoA <=> Acetyl phosphate. Acetyl-CoA + Orthophosphate <=> CoA + Acetyl phosphate (R00230, EC 2.3.1.8). Catalysed by phosphate acetyltransferase: pta (MU0053_004129).
2. Acetyl phosphate <=> Acetate. ATP + Acetate <=> ADP + Acetyl phosphate (R00315, EC 2.7.2.1). Catalysed by acetate kinase: MU0053_004128.

Further reactions
L-Cysteate => Taurine. L-Cysteate <=> Taurine + CO2 (R01682, EC 4.1.1.15). Catalysed by glutamate decarboxylase: MU0053_003711.
2-Oxoglutarate + Taurine => L-Glutamate + Sulfoacetaldehyde. Taurine + 2-Oxoglutarate <=> Sulfoacetaldehyde + L-Glutamate (R01684, EC 2.6.1.55). Catalysed by taurine---2-oxoglutarate transaminase: MU0053_001534.
L-Glutamate => 2-Oxoglutarate. L-Glutamate + NAD+ + H2O <=> 2-Oxoglutarate + Ammonia + NADH + H+ (R00243, EC 1.4.1.2). Catalysed by glutamate dehydrogenase: MU0053_001587.
L-Alanine <=> Pyruvate. L-Alanine + NAD+ + H2O <=> Pyruvate + Ammonia + NADH + H+ (R00396, EC 1.4.1.1). Catalysed by alanine dehydrogenase: ald (MU0053_003120).
3-Sulfino-L-alanine => Hypotaurine. 3-Sulfino-L-alanine <=> Hypotaurine + CO2 (R02466, EC 4.1.1.15). Catalysed by glutamate decarboxylase: MU0053_003711.

Modules complete in this genome
Phosphate acetyltransferase-acetate kinase pathway, acetyl-CoA => acetate (M00579)
